EMBL GEMs Deinococcus swuensis DY59: Transport
Organism: Deinococcus swuensis DY59
79 reactions and 51 genes.
The model file names no subsystems; reactions are grouped by the subsystem or pathway that their identifiers have in BiGG, VMH, KEGG or MetaCyc, so a group may be only a fragment of its pathway.

1. 2  hydroxymethyl phenol transport inout via proton symport (2HXMPt6)
   H+ [extracellular space] + 2 Hydroxymethyl phenol [extracellular space] ⇌ H+ [cytosol] + 2 Hydroxymethyl phenol [cytosol]

2. 2 Phosphoglycolate transport inout via proton symport (2PGLYCt6)
   H+ [extracellular space] + 2-Phosphoglycolate [extracellular space] ⇌ 2-Phosphoglycolate [cytosol] + H+ [cytosol]

3. 3  AMP transport inout via proton symport (3AMPt6)
   3'-AMP [extracellular space] + H+ [extracellular space] ⇌ H+ [cytosol] + 3'-AMP [cytosol]

4. 3  CMP transport in via proton symport (3CMPt6)
   3'-cmp [extracellular space] + H+ [extracellular space] ⇌ H+ [cytosol] + 3'-cmp [cytosol]

5. Guanosine 3  phsophate transport inout via proton symport (3GMPt6)
   3'-GMP [extracellular space] + H+ [extracellular space] ⇌ H+ [cytosol] + 3'-GMP [cytosol]

6. 3  UMP transport in via proton symport (3UMPt6)
   3'-UMP [extracellular space] + H+ [extracellular space] ⇌ H+ [cytosol] + 3'-UMP [cytosol]

7. 4 aminobenzoate extracellular to cytosol (ABZtex)
   4-Aminobenzoate [extracellular space] ⇌ 4-Aminobenzoate [cytosol]

8. L-alanine transport via ABC system (ALAabc)
   ATP [cytosol] + H2O [cytosol] + L-Alanine [extracellular space] → ADP [cytosol] + L-Alanine [cytosol] + H+ [cytosol] + Phosphate [cytosol]
   Genes: (WP_039681908.1 and WP_039682595.1 and WP_052195248.1 and WP_052195249.1 and WP_081995104.1) or (WP_039682155.1 and WP_039682595.1 and WP_039682597.1 and WP_039683461.1 and WP_052195248.1)

9. L-arabinose transport via ABC system (ARBabc), EC 3.6.3.17
   ATP [cytosol] + H2O [cytosol] + L-Arabinose [extracellular space] → ADP [cytosol] + L-Arabinose [cytosol] + H+ [cytosol] + Phosphate [cytosol]
   Genes: WP_039681736.1 and WP_081994797.1 and WP_081995075.1

10. L-arabinose transport via proton symport (ARBt2r)
   L-Arabinose [extracellular space] + H+ [extracellular space] ⇌ L-Arabinose [cytosol] + H+ [cytosol]

11. Arbutin transport via PEPPyr PTS (ARBTpts)
   Phosphoenolpyruvate [cytosol] + Arbutin [extracellular space] → Arbutin 6-phosphate [cytosol] + Pyruvate [cytosol]

12. Beta Alanine transport in via proton symport (BALAt2r)
   Beta-Alanine [extracellular space] + H+ [extracellular space] → Beta-Alanine [cytosol] + H+ [cytosol]

13. Butanesulfonate transport via ABC system (BUTSabc)
   ATP [cytosol] + H2O [cytosol] + Butanesulfonate [extracellular space] → ADP [cytosol] + H+ [cytosol] + Phosphate [cytosol] + Butanesulfonate [cytosol]

14. Calcium transport inout via proton antiporter (CAt4)
   Calcium [cytosol] + H+ [extracellular space] ⇌ H+ [cytosol] + Calcium [extracellular space]

15. Cadmium transport out via ABC system (CD2abc1), EC 3.6.3.46
   ATP [cytosol] + Cadmium [cytosol] + H2O [cytosol] → ADP [cytosol] + H+ [cytosol] + Phosphate [cytosol] + Cadmium [extracellular space]
   Genes: WP_039684619.1

16. Citrate transport in via Zn complex (CITt15)
   Citrate [extracellular space] + H+ [extracellular space] + Zinc [extracellular space] → Citrate [cytosol] + H+ [cytosol] + Zinc [cytosol]

17. Chloride transport via proton antiport (2:1) (periplasm) (CLt3r_2)
   H+ [cytosol] + 2 Chloride [extracellular space] ⇌ 2 Chloride [cytosol] + H+ [extracellular space]

18. COAt
   Coenzyme A [extracellular space] ⇌ Coenzyme A [cytosol]

19. Cobalt (Co+2) transport via diffusion (extracellular to cytoplasm) (COBALTt5)
   Co2+ [cytosol] ⇌ Co2+ [extracellular space]
   Genes: WP_039685923.1

20. Copper export via ATPase (Cut1), EC 3.6.3.4
   ATP [cytosol] + Cu2+ [cytosol] + H2O [cytosol] → ADP [cytosol] + H+ [cytosol] + Phosphate [cytosol] + Cu2+ [extracellular space]
   Genes: WP_052195287.1

21. Diacetyl transport out via proton antiport (DACTt3)
   H+ [extracellular space] + Diacetyl [cytosol] → H+ [cytosol] + Diacetyl [extracellular space]

22. Dextrin transport in via proton symport (DEXTRINt2)
   H+ [extracellular space] + Dextrin [extracellular space] → H+ [cytosol] + Dextrin [cytosol]

23. Ethanesulfonate transport via ABC system (ETHSabc)
   ATP [cytosol] + H2O [cytosol] + Ethanesulfonate [extracellular space] → ADP [cytosol] + H+ [cytosol] + Phosphate [cytosol] + Ethanesulfonate [cytosol]

24. Iron (II) transport via ABC system (FE2abc)
   ATP [cytosol] + H2O [cytosol] + Fe2+ [extracellular space] → ADP [cytosol] + Fe2+ [cytosol] + H+ [cytosol] + Phosphate [cytosol]
   Genes: WP_052195318.1 or (WP_039683532.1 and WP_052195318.1)

25. Ferric iron uptake, plasma membrane (FE3t)
   Fe3+ [extracellular space] → Fe3+ [cytosol]

26. Glucose 1 phosphate transport via phosphate antiport (G1Pt6_2)
   2 Phosphate [cytosol] + D-Glucose 1-phosphate [extracellular space] → D-Glucose 1-phosphate [cytosol] + 2 Phosphate [extracellular space]

27. D-galactose transport via ABC system (GALabc), EC 3.6.3.17
   ATP [cytosol] + H2O [cytosol] + D-Galactose [extracellular space] → ADP [cytosol] + D-Galactose [cytosol] + H+ [cytosol] + Phosphate [cytosol]
   Genes: WP_039683414.1 and WP_039683416.1 and WP_052195307.1

28. D-galactonate transport via proton symport, reversible (GALCTNt2r)
   D-Galactonate [extracellular space] + H+ [extracellular space] ⇌ D-Galactonate [cytosol] + H+ [cytosol]

29. D-glucose transport via ABC system (GLCabc), EC 3.6.3.17
   ATP [cytosol] + H2O [cytosol] + D-Glucose [extracellular space] → ADP [cytosol] + D-Glucose [cytosol] + H+ [cytosol] + Phosphate [cytosol]
   Genes: (WP_039683396.1 and WP_039683398.1 and WP_081994945.1) or (WP_039683414.1 and WP_039683416.1 and WP_052195307.1)

30. D-glucuronate transport via proton symport, reversible (GLCURt2r)
   D-Glucuronate [extracellular space] + H+ [extracellular space] ⇌ D-Glucuronate [cytosol] + H+ [cytosol]

31. L-glutamine transport via ABC system (GLNabc), EC 3.6.3.21
   ATP [cytosol] + H2O [cytosol] + L-Glutamine [extracellular space] → ADP [cytosol] + L-Glutamine [cytosol] + H+ [cytosol] + Phosphate [cytosol]
   Genes: WP_039682243.1 and WP_039683163.1 and WP_039684305.1

32. L-glutamate transport via ABC system (GLUabc), EC 3.6.3.21
   ATP [cytosol] + H2O [cytosol] + L-Glutamate [extracellular space] → ADP [cytosol] + L-Glutamate [cytosol] + H+ [cytosol] + Phosphate [cytosol]
   Genes: WP_039683153.1 and WP_039684976.1

33. Glucan transport via ATP transporter (GLUCAN2abc)
   ATP [cytosol] + H2O [cytosol] + Beta-1,3/1,4-glucan (Barley, n=6, Glc beta1->3,4 Glc) [extracellular space] → ADP [cytosol] + H+ [cytosol] + Phosphate [cytosol] + Beta-1,3/1,4-glucan (Barley, n=6, Glc beta1->3,4 Glc) [cytosol]

34. Glucan transport via ATP transporter (GLUCANabc)
   ATP [cytosol] + H2O [cytosol] + Beta-1,3/1,4-glucan (Barley, n=4, Glc beta1->3,4 Glc) [extracellular space] → ADP [cytosol] + H+ [cytosol] + Phosphate [cytosol] + Beta-1,3/1,4-glucan (Barley, n=4, Glc beta1->3,4 Glc) [cytosol]

35. Glycine betaine transport via proton symport, reversible (GLYBt2r)
   Glycine betaine [extracellular space] + H+ [extracellular space] ⇌ Glycine betaine [cytosol] + H+ [cytosol]
   Genes: WP_081994961.1

36. Sn-Glycerol 3-phosphate transport via ABC system (GLYC3Pabc), EC 3.6.3.20
   ATP [cytosol] + H2O [cytosol] + Glycerol 3-phosphate [extracellular space] → ADP [cytosol] + Glycerol 3-phosphate [cytosol] + H+ [cytosol] + Phosphate [cytosol]
   Genes: WP_039685455.1 and WP_039685459.1 and WP_081995200.1

37. Hexadecanoate transport via proton symport (HDCAt2pp)
   H+ [periplasm] + Hexadecanoate (n-C16:0) [periplasm] → H+ [cytosol] + Hexadecanoate (n-C16:0) [cytosol]
   Genes: WP_039681790.1

38. Hexanesulfonate transport via ABC system (HEXSabc)
   ATP [cytosol] + H2O [cytosol] + Hexanesulfonate [extracellular space] → ADP [cytosol] + H+ [cytosol] + Phosphate [cytosol] + Hexanesulfonate [cytosol]

39. Mercury transport (HGt)
   Hg2+ [extracellular space] ⇌ Hg2+ [cytosol]
   Genes: WP_039686750.1

40. Hydroquinone transport inout via proton symport (HQNt6)
   H+ [extracellular space] + Hydroquinone [extracellular space] ⇌ H+ [cytosol] + Hydroquinone [cytosol]

41. Indoleacetaldehyde transport  extracellular (ID3ACALDt)
   Indole 3 acetaldehyde [cytosol] ⇌ Indole 3 acetaldehyde [extracellular space]

42. L-isoleucine transport via ABC system (ILEabc)
   ATP [cytosol] + H2O [cytosol] + L-Isoleucine [extracellular space] → ADP [cytosol] + H+ [cytosol] + L-Isoleucine [cytosol] + Phosphate [cytosol]
   Genes: (WP_039681908.1 and WP_039682595.1 and WP_052195248.1 and WP_052195249.1 and WP_081995104.1) or (WP_039682155.1 and WP_039682595.1 and WP_039682597.1 and WP_039683461.1 and WP_052195248.1)

43. Inositol transport in via proton symport (INSTt2)
   H+ [extracellular space] + Myo-Inositol [extracellular space] ⇌ H+ [cytosol] + Myo-Inositol [cytosol]
   Genes: WP_039685085.1

44. Isethionate transport via ABC system (ISTNTabc)
   ATP [cytosol] + H2O [cytosol] + Isethionate [extracellular space] → ADP [cytosol] + H+ [cytosol] + Phosphate [cytosol] + Isethionate [cytosol]

45. Lactose transport via PEP:Pyr PTS (LACpts)
   Phosphoenolpyruvate [cytosol] + Lactose [extracellular space] → Pyruvate [cytosol] + Lactose-6-phosphate [cytosol]

46. Lactose transport via ABC system (import) (LCTSabc)
   ATP [cytosol] + H2O [cytosol] + Lactose [extracellular space] → ADP [cytosol] + H+ [cytosol] + Lactose [cytosol] + Phosphate [cytosol]
   Genes: WP_039684198.1 and WP_039685527.1 and WP_052195524.1

47. L-leucine transport via ABC system (LEUabc)
   ATP [cytosol] + H2O [cytosol] + L-Leucine [extracellular space] → ADP [cytosol] + H+ [cytosol] + L-Leucine [cytosol] + Phosphate [cytosol]
   Genes: (WP_039681908.1 and WP_039682595.1 and WP_052195248.1 and WP_052195249.1 and WP_081995104.1) or (WP_039682155.1 and WP_039682595.1 and WP_039682597.1 and WP_039683461.1 and WP_052195248.1)

48. Laminoribiose transport via ABC-transporter (LMN2abc)
   ATP [cytosol] + H2O [cytosol] + Laminaribiose [extracellular space] → ADP [cytosol] + H+ [cytosol] + Phosphate [cytosol] + Laminaribiose [cytosol]
   Genes: WP_039683414.1 and WP_039683416.1 and WP_052195307.1

49. Maltose transport via ABC system (MALTabc), EC 3.6.3.19
   ATP [cytosol] + H2O [cytosol] + Maltose [extracellular space] → ADP [cytosol] + H+ [cytosol] + Maltose [cytosol] + Phosphate [cytosol]
   Genes: (WP_039683396.1 and WP_039683398.1 and WP_081994945.1) or (WP_039683414.1 and WP_039683416.1 and WP_052195307.1)

50. MALTHPabc
   ATP [cytosol] + H2O [cytosol] + Maltoheptaose [extracellular space] → ADP [cytosol] + H+ [cytosol] + Maltoheptaose [cytosol] + Phosphate [cytosol]
   Genes: WP_039683396.1 and WP_039683398.1 and WP_081994945.1

51. Maltotriose transport via ABC system (MALTTRabc), EC 3.6.3
   ATP [cytosol] + H2O [cytosol] + Maltotriose [extracellular space] → ADP [cytosol] + H+ [cytosol] + Maltotriose [cytosol] + Phosphate [cytosol]
   Genes: WP_039683414.1 and WP_039683416.1 and WP_052195307.1

52. Melibiose transport via ABC system (import) (MELIBabc)
   ATP [cytosol] + H2O [cytosol] + Melibiose [extracellular space] → ADP [cytosol] + H+ [cytosol] + Melibiose [cytosol] + Phosphate [cytosol]
   Genes: WP_039683414.1 and WP_039683416.1 and WP_052195307.1

53. Magnesium transport via ABC system (MG2abc), EC 3.6.3.2
   ATP [cytosol] + H2O [cytosol] + Magnesium [extracellular space] → ADP [cytosol] + H+ [cytosol] + Magnesium [cytosol] + Phosphate [cytosol]
   Genes: WP_039683198.1

54. Magnesium transport in/out via permease (no H+) (MGt5)
   Magnesium [extracellular space] → Magnesium [cytosol]
   Genes: WP_039685923.1

55. Manganese transport in via proton symport (MNt2)
   H+ [extracellular space] + Mn2+ [extracellular space] → H+ [cytosol] + Mn2+ [cytosol]
   Genes: WP_039684342.1

56. NAKtr
   Potassium [cytosol] + Sodium [extracellular space] → Sodium [cytosol] + Potassium [extracellular space]
   Genes: WP_052195655.1

57. Sodium proton antiporter (H:NA is 2) (NAt3_2)
   Sodium [cytosol] + 2 H+ [extracellular space] → 2 H+ [cytosol] + Sodium [extracellular space]
   Genes: WP_039683731.1

58. Nitrate transport in via proton symport (NO3t3)
   Nitrate [cytosol] + H+ [extracellular space] → H+ [cytosol] + Nitrate [extracellular space]

59. O-antigen unit (O5) translocase (OAO5t3pp)
   H+ [periplasm] + Undecaprenyl diphosphate galactose-rhamnose-mannose-abequose-acetyl [cytosol] → H+ [cytosol] + Undecaprenyl diphosphate galactose-rhamnose-mannose-abequose-acetyl [periplasm]

60. O-antigen unit (O5) translocase (OAO5t3ex)
   Undecaprenyl diphosphate galactose-rhamnose-mannose-abequose-acetyl [periplasm] → Undecaprenyl diphosphate galactose-rhamnose-mannose-abequose-acetyl [extracellular space]

61. Octadecenoate transport via proton symport (OCDCEAt2pp)
   H+ [periplasm] + Octadecenoate (n-C18:1) [periplasm] → H+ [cytosol] + Octadecenoate (n-C18:1) [cytosol]

62. Pdima translocase (PDIMAT)
   Phthiocerol dimycocerosate A (Mtb) [cytosol] → Phthiocerol dimycocerosate A (Mtb) [extracellular space]

63. O Phospho L serine transport in via proton symport (PSER_Lt6)
   H+ [extracellular space] + O-Phospho-L-serine [extracellular space] ⇌ H+ [cytosol] + O-Phospho-L-serine [cytosol]

64. D-ribose transport via ABC system (RIBabc), EC 3.6.3.17
   ATP [cytosol] + H2O [cytosol] + D-Ribose [extracellular space] → ADP [cytosol] + H+ [cytosol] + Phosphate [cytosol] + D-Ribose [cytosol]
   Genes: WP_039683396.1 and WP_039683398.1 and WP_081994945.1

65. Riboflavin transport in via proton symport (RIBFLVt2)
   H+ [extracellular space] + Riboflavin [extracellular space] → H+ [cytosol] + Riboflavin [cytosol]

66. Sulfate transport in via proton symport (SO4t2)
   H+ [extracellular space] + Sulfate [extracellular space] → H+ [cytosol] + Sulfate [cytosol]
   Genes: WP_039685025.1

67. Sulfur diffusion (St)
   Sulfur [extracellular space] ⇌ Sulfur [cytosol]
   Genes: none (spontaneous)

68. Sulfoacetate transport via ABC system (SULAabc)
   ATP [cytosol] + H2O [cytosol] + Sulfoacetate [extracellular space] → ADP [cytosol] + H+ [cytosol] + Phosphate [cytosol] + Sulfoacetate [cytosol]

69. Taurine transport via ABC system (TAURabc), EC 3.6.3.36
   ATP [cytosol] + H2O [cytosol] + Taurine [extracellular space] → ADP [cytosol] + H+ [cytosol] + Phosphate [cytosol] + Taurine [cytosol]

70. Thiamine transport via ABC system (THMabc)
   ATP [cytosol] + H2O [cytosol] + Thiamin [extracellular space] → ADP [cytosol] + H+ [cytosol] + Phosphate [cytosol] + Thiamin [cytosol]
   Genes: WP_039681634.1 and WP_039686493.1 and WP_081995317.1

71. Thymine transport inout via proton symport (THMt6)
   H+ [extracellular space] + Thymine [extracellular space] ⇌ H+ [cytosol] + Thymine [cytosol]

72. Trehalose  transport via ABC system (TREabc)
   ATP [cytosol] + H2O [cytosol] + Trehalose [extracellular space] → ADP [cytosol] + H+ [cytosol] + Phosphate [cytosol] + Trehalose [cytosol]
   Genes: WP_039683396.1 and WP_039683398.1 and WP_081994945.1

73. Urate permease (URATEt_1)
   H+ [extracellular space] + Urate [extracellular space] ⇌ H+ [cytosol] + Urate [cytosol]
   Genes: WP_039686132.1

74. L-valine transport via ABC system (VALabc)
   ATP [cytosol] + H2O [cytosol] + L-Valine [extracellular space] → ADP [cytosol] + H+ [cytosol] + Phosphate [cytosol] + L-Valine [cytosol]
   Genes: (WP_039681908.1 and WP_039682595.1 and WP_052195248.1 and WP_052195249.1 and WP_081995104.1) or (WP_039682155.1 and WP_039682595.1 and WP_039682597.1 and WP_039683461.1 and WP_052195248.1)

75. Xanthine transport in via proton symport (XANt2)
   H+ [extracellular space] + Xanthine [extracellular space] → H+ [cytosol] + Xanthine [cytosol]
   Genes: WP_039686132.1

76. Xylotriose ABC transport (XYL3abc)
   ATP [cytosol] + H2O [cytosol] + Xylotriose [extracellular space] → ADP [cytosol] + H+ [cytosol] + Phosphate [cytosol] + Xylotriose [cytosol]

77. D-xylose transport via ABC system (XYLabc)
   ATP [cytosol] + H2O [cytosol] + D-Xylose [extracellular space] → ADP [cytosol] + H+ [cytosol] + Phosphate [cytosol] + D-Xylose [cytosol]
   Genes: (WP_039683396.1 and WP_039683398.1 and WP_081994945.1) or (WP_039683106.1 and WP_039683108.1 and WP_039683110.1 and WP_039683111.1 and WP_039683113.1)

78. Oligo-xylan ABC transport (XYLANabc)
   ATP [cytosol] + H2O [cytosol] + Xylan (4 backbone units, 1 glcur side chain) [extracellular space] → ADP [cytosol] + H+ [cytosol] + Phosphate [cytosol] + Xylan (4 backbone units, 1 glcur side chain) [cytosol]
   Genes: WP_039683106.1 and WP_039683108.1 and WP_039683110.1 and WP_039683111.1 and WP_039683113.1

79. Xylobiose ABC transport (XYLBabc)
   ATP [cytosol] + H2O [cytosol] + Xylobiose [extracellular space] → ADP [cytosol] + H+ [cytosol] + Phosphate [cytosol] + Xylobiose [cytosol]

Genes: WP_039681908.1, WP_039682595.1, WP_052195248.1, WP_052195249.1, WP_081995104.1, WP_039682155.1, WP_039682597.1, WP_039683461.1, WP_039681736.1, WP_081994797.1, WP_081995075.1, WP_039684619.1, WP_039685923.1, WP_052195287.1, WP_052195318.1, WP_039683532.1, WP_039683414.1, WP_039683416.1, WP_052195307.1, WP_039683396.1, WP_039683398.1, WP_081994945.1, WP_039682243.1, WP_039683163.1, WP_039684305.1, WP_039683153.1, WP_039684976.1, WP_081994961.1, WP_039685455.1, WP_039685459.1, WP_081995200.1, WP_039681790.1, WP_039686750.1, WP_039685085.1, WP_039684198.1, WP_039685527.1, WP_052195524.1, WP_039683198.1, WP_039684342.1, WP_052195655.1, WP_039683731.1, WP_039685025.1, WP_039681634.1, WP_039686493.1, WP_081995317.1, WP_039686132.1, WP_039683106.1, WP_039683108.1, WP_039683110.1, WP_039683111.1, WP_039683113.1